Organism: Cytobacillus kochii. Proteins placed by automatic annotation (unreviewed entries).

Sub-pathway: 5-aminolevulinate from L-glutamyl-tRNA(Glu)
Step 1 of 2: glutamyl-tRNA reductase (EC 1.2.1.70). Genes: hemA (CKF48_16855, A0A248TL05)
  (S)-4-amino-5-oxopentanoate + tRNA(Glu) + NADP(+) = L-glutamyl-tRNA(Glu) + NADPH + H(+) [RHEA:12344]
Step 2 of 2: glutamate-1-semialdehyde 2,1-aminomutase (EC 5.4.3.8). Genes: hemL (CKF48_03215, A0A248TDW8), hemL (CKF48_16880, A0A248TKR7)
  (S)-4-amino-5-oxopentanoate = 5-aminolevulinate [RHEA:14265]

Sub-pathway: coproporphyrinogen-III from 5-aminolevulinate
Step 1 of 4: porphobilinogen synthase (EC 4.2.1.24). Genes: CKF48_16875 (A0A248TKS4)
  2 5-aminolevulinate = porphobilinogen + 2 H2O + H(+) [RHEA:24064]
Step 3 of 4: uroporphyrinogen-III synthase (EC 4.2.1.75). Genes: CKF48_16870 (A0A248TKZ8)
  hydroxymethylbilane = uroporphyrinogen III + H2O [RHEA:18965]
Step 4 of 4: uroporphyrinogen decarboxylase (EC 4.1.1.37). Genes: hemE (CKF48_02605, A0A248TDU2)
  uroporphyrinogen III + 4 H(+) = coproporphyrinogen III + 4 CO2 [RHEA:19865]

Pathway: protoporphyrin-IX biosynthesis (porphyrin-containing compound metabolism) in Cytobacillus kochii.
